Organism: Bos taurus

Ligands in cell-cell communication lists:
- BSG (Basigin (Fragment)): listed by ConnectomeDB2025; inferred from the human pair; PMID 15201341
- IGFBP5 (Insulin-like growth factor-binding protein 5): listed by ConnectomeDB2025; inferred from the human pair; PMID 20345844
- SCUBE2: listed by ConnectomeDB2025; inferred from the human pair; PMID 19480626

Receptor: CAV1
Protein name: Caveolin-1